Organism: Aliiglaciecola LCG003, genome GCF_030316135.1 (Gammaproteobacteria); 8 of 11 orthologous groups of one pathway present.

- Cdd, Cytidine deaminase (COG0295; EC 3.5.4.5): QR722_RS07665 (WP_286286805.1, 130 aa)
  (1) cytidine + H2O + H(+) = uridine + NH4(+). (2) 2'-deoxycytidine + H2O + H(+) = 2'-deoxyuridine + NH4(+)
- SsnA, Cytosine deaminase (COG0402; EC 3.5.4.1): QR722_RS09350 (WP_286287463.1, 437 aa)
  cytosine + H2O + H(+) = uracil + NH4(+)
- Upp, Uracil phosphoribosyltransferase (COG0035; EC 2.4.2.9): QR722_RS18290 (WP_286284423.1, 209 aa)
  UMP + diphosphate = 5-phospho-alpha-D-ribose 1-diphosphate + uracil
- Udk, Uridine kinase (COG0572; EC 2.7.1.48): QR722_RS15915 (WP_286283920.1, 211 aa)
  (1) uridine + ATP = UMP + ADP + H(+). (2) cytidine + ATP = CMP + ADP + H(+)
- NrdB, Ribonucleotide reductase beta subunit (COG0208; EC 1.17.4.1): QR722_RS09035 (WP_286287338.1, 376 aa)
  a 2'-deoxyribonucleoside 5'-diphosphate + [thioredoxin]-disulfide + H2O = a ribonucleoside 5'-diphosphate + [thioredoxin]-dithiol
- NrdA, Ribonucleotide reductase alpha subunit (COG0209; EC 1.17.4.1): QR722_RS09040 (WP_286287340.1, 773 aa)
  a 2'-deoxyribonucleoside 5'-diphosphate + [thioredoxin]-disulfide + H2O = a ribonucleoside 5'-diphosphate + [thioredoxin]-dithiol
- Tdk, Thymidine kinase (COG1435; EC 2.7.1.21): QR722_RS14940 (WP_286283721.1, 191 aa)
  thymidine + ATP = dTMP + ADP + H(+)
- URH1, Pyrimidine-specific ribonucleoside hydrolase (COG1957; EC 3.2.2.8): QR722_RS04095 (WP_286285508.1, 313 aa), QR722_RS11130 (WP_286282925.1, 317 aa)
  a pyrimidine ribonucleoside + H2O = a pyrimidine nucleobase + D-ribose
Not found in this genome: PyrR (COG2065), DeoA (COG0213), Udp (COG2820)

Pathway or system: Pyrimidine salvage.
